Transcriptional cascade regulating adipogenesis
Organism: Sus scrofa. WikiPathways WP4211.
This pathway was inferred from Homo sapiens pathway WP4211.gpml (WP4211_r107570) with a 100.0% conversion rate.
Classified as: fat cell; signaling pathway pertinent to development

Peroxisome proliferator-activated receptor gamma (PPARG) lies at the core of the transcriptional cascade that regulates adipogenesis. The expression of PPARG is regulated by several pro-adipogenic (green) and anti-adipogenic (orange) factors. PPARG itself is activated by an as-yet-uncharacterized ligand. CCAAT-enhancer-binding protein alpha (C/EBPA) is regulated through a series of inhibitory protein–protein interactions. Some transcription-factor families have several members that participate in adipogenesis, such as the Krüppel-like factors (KLFs). Rosen et al. Figure 2a

Interactions (the order is not curated; it follows the arrows of the diagram):
1. KLF15 stimulates PPARG
2. PPARG stimulates Genes of terminal adipocyte differentiation
3. PPARG stimulates CEBPA
4. CEBPA stimulates PPARG
5. CEBPA stimulates Genes of terminal adipocyte differentiation
6. KLF2 inhibits PPARG
7. KLF5 stimulates PPARG
8. SREBF1 stimulates PPARG
9. CEBPG inhibits CEBPB
10. CEBPB -- CEBPD
11. DDIT3 inhibits CEBPB
12. EGR2 stimulates CEBPB
13. (CEBPD, CEBPB) stimulates PPARG
14. (CEBPD, CEBPB) stimulates CEBPA
15. GATA2:GATA3 complex inhibits PPARG
16. GATA2:GATA3 complex inhibits CEBPA

Genes and proteins (13): GATA2, GATA3, CEBPA, CEBPG, KLF5, SREBF1, CEBPD, CEBPB, PPARG, KLF2, EGR2, DDIT3, KLF15

Diagram labels: Anti-adipogenic; Pro-adipogenic
References:
- Rosen ED et al. (2006) Adipocyte differentiation from the inside out. Nat Rev Mol Cell Biol. PMID 17139329